Pathway: Integrated stress response (ISR) signaling pathway - Iodobacter fluviatilis
KEGG pathway ifl04156
Organism: Iodobacter fluviatilis (Prokaryotes > Bacteria > Betaproteobacteria > Iodobacter)
Projected from a reference pathway through KEGG orthologs, so not all of it need apply to this organism.
Only part of this genome's gene assignments is listed here.
Class: Cellular Processes > Cell growth and death

## Genes
groL (C1H71_13020): chaperonin GroEL [K04077; EC 5.6.1.7]
